Pathway: Inositol phosphate metabolism - Streptomyces chromofuscus
KEGG pathway schf00562
Organism: Streptomyces chromofuscus (Prokaryotes > Bacteria > Actinomycetota > Streptomyces)
Derived from the reference map by orthology, which does not show that the pathway is active here.
Only part of this genome's gene assignments is listed here.
Class: Metabolism > Carbohydrate metabolism

Reactions:
* 1D-myo-Inositol 3-phosphate => myo-Inositol. 1D-myo-Inositol 3-phosphate + H2O <=> myo-Inositol + Orthophosphate (R01187, EC 3.1.3.25). Catalysed by myo-inositol-1(or 4)-monophosphatase: IPT68_27755.
* 1-Phosphatidyl-D-myo-inositol => Inositol 1-phosphate. 1-Phosphatidyl-D-myo-inositol + H2O <=> Inositol 1-phosphate + 1,2-Diacyl-sn-glycerol (R03332, EC 3.1.4.3). Catalysed by phospholipase C: IPT68_31340.
* Inositol 1-phosphate => myo-Inositol. Inositol 1-phosphate + H2O <=> myo-Inositol + Orthophosphate (R01185, EC 3.1.3.25). Catalysed by myo-inositol-1(or 4)-monophosphatase: IPT68_27755.
* myo-Inositol <=> 2,4,6/3,5-Pentahydroxycyclohexanone. myo-Inositol + NAD+ <=> 2,4,6/3,5-Pentahydroxycyclohexanone + NADH + H+ (R01183, EC 1.1.1.18). Catalysed by myo-inositol 2-dehydrogenase / D-chiro-inositol 1-dehydrogenase: IPT68_03285, IPT68_29845, IPT68_32085.
* 2,4,6/3,5-Pentahydroxycyclohexanone <=> 3D-3,5/4-Trihydroxycyclohexane-1,2-dione. 2,4,6/3,5-Pentahydroxycyclohexanone <=> 3D-3,5/4-Trihydroxycyclohexane-1,2-dione + H2O (R02782, EC 4.2.1.44). Catalysed by inosose dehydratase: IPT68_32065.
* 3D-3,5/4-Trihydroxycyclohexane-1,2-dione => 5-Deoxy-D-glucuronate. 3D-3,5/4-Trihydroxycyclohexane-1,2-dione + H2O <=> 5-Deoxy-D-glucuronate (R08603, EC 3.7.1.22). Catalysed by 3D-(3,5/4)-trihydroxycyclohexane-1,2-dione acylhydrolase (decyclizing): iolD (IPT68_13280).
* 5-Deoxy-D-glucuronate <=> 2-Deoxy-5-keto-D-gluconic acid (R08503, EC 5.3.1.30). Catalysed by 5-deoxy-glucuronate isomerase: iolB (IPT68_13285).
* 2-Deoxy-5-keto-D-gluconic acid => 2-Deoxy-5-keto-D-gluconic acid 6-phosphate. 2-Deoxy-5-keto-D-gluconic acid + ATP <=> 2-Deoxy-5-keto-D-gluconic acid 6-phosphate + ADP (R05661, EC 2.7.1.92). Catalysed by 5-dehydro-2-deoxygluconokinase: iolC (IPT68_13295).
* 3-Oxopropanoate => Acetyl-CoA. 3-Oxopropanoate + CoA + NAD+ <=> Acetyl-CoA + CO2 + NADH + H+ (R00705, EC 1.2.1.18, 1.2.1.27). Catalysed by malonate-semialdehyde dehydrogenase (acetylating) / methylmalonate-semialdehyde dehydrogenase: mmsA (IPT68_13275).
* 3-Oxopropanoate => Acetyl-CoA. 3-Oxopropanoate + CoA + NADP+ <=> Acetyl-CoA + CO2 + NADPH + H+ (R00706, EC 1.2.1.18). Catalysed by malonate-semialdehyde dehydrogenase (acetylating) / methylmalonate-semialdehyde dehydrogenase: mmsA.
* Glycerone phosphate => D-Glyceraldehyde 3-phosphate. D-Glyceraldehyde 3-phosphate <=> Glycerone phosphate (R01015, EC 5.3.1.1). Catalysed by triosephosphate isomerase (TIM): IPT68_08995.
* myo-Inositol 4-phosphate => myo-Inositol. myo-Inositol 4-phosphate + H2O <=> myo-Inositol + Orthophosphate (R01186, EC 3.1.3.25). Catalysed by myo-inositol-1(or 4)-monophosphatase: IPT68_27755.
* D-Glucose 6-phosphate <=> 1D-myo-Inositol 3-phosphate (R07324, EC 5.5.1.4). Catalysed by myo-inositol-1-phosphate synthase: IPT68_18310.
* 1D-chiro-Inositol <=> 1-Keto-D-chiro-inositol. 1D-chiro-Inositol + NAD+ <=> 1-Keto-D-chiro-inositol + NADH + H+ (R09951, EC 1.1.1.369). Catalysed by myo-inositol 2-dehydrogenase / D-chiro-inositol 1-dehydrogenase: IPT68_03285, IPT68_29845, IPT68_32085.
